Glycolysis in Cochlearius cochlearius

Class: Carbohydrate degradation. Proteins placed by automatic annotation (unreviewed entries).

Sub-pathway: D-glyceraldehyde 3-phosphate and glycerone phosphate from D-glucose
Step 1 of 4: hexokinase (EC 2.7.1.1); glucokinase (EC 2.7.1.2). Genes: Hk1_1 (COCCOC_R04755, A0A7K8PB52)
  D-glucose + ATP = D-glucose 6-phosphate + ADP + H(+) [RHEA:17825]
  a D-hexose + ATP = a D-hexose 6-phosphate + ADP + H(+) [RHEA:22740]
Step 1 of 4: hexokinase (EC 2.7.1.1); glucokinase (EC 2.7.1.2). Genes: Hk1_0 (COCCOC_R04749, A0A7K8PCQ5), Hk2_1 (COCCOC_R09392, A0A7K8PSA1), Gck (COCCOC_R08811, A0A7K8Q2R3)
  D-glucose + ATP = D-glucose 6-phosphate + ADP + H(+) [RHEA:17825]
  a D-hexose + ATP = a D-hexose 6-phosphate + ADP + H(+) [RHEA:22740]
  D-fructose + ATP = D-fructose 6-phosphate + ADP + H(+) [RHEA:16125]
Step 1 of 4: hexokinase (EC 2.7.1.1); glucokinase (EC 2.7.1.2); mannokinase (EC 2.7.1.7). Genes: Hk2_0 (COCCOC_R01804, A0A7K8P689)
  D-glucose + ATP = D-glucose 6-phosphate + ADP + H(+) [RHEA:17825]
  a D-hexose + ATP = a D-hexose 6-phosphate + ADP + H(+) [RHEA:22740]
  D-fructose + ATP = D-fructose 6-phosphate + ADP + H(+) [RHEA:16125]
  D-mannose + ATP = D-mannose 6-phosphate + ADP + H(+) [RHEA:11028]
Step 2 of 4: glucose-6-phosphate isomerase (EC 5.3.1.9). Genes: Gpi (COCCOC_R05500, A0A7K8PU53)
  alpha-D-glucose 6-phosphate = beta-D-fructose 6-phosphate [RHEA:11816]
Step 3 of 4: 6-phosphofructokinase (EC 2.7.1.11). Genes: Pfkp (COCCOC_R10061, A0A7K8P822), Pfkl_0 (COCCOC_R05436, A0A7K8Q066), Pfkl_1 (COCCOC_R05438, A0A7K8Q083)
  beta-D-fructose 6-phosphate + ATP = beta-D-fructose 1,6-bisphosphate + ADP + H(+) [RHEA:16109]
Step 4 of 4: fructose-bisphosphate aldolase (EC 4.1.2.13). Genes: Aldob (COCCOC_R11566, A0A7K8PSM2), Aldoc (COCCOC_R14024, A0A7K8PVN7)
  beta-D-fructose 1,6-bisphosphate = D-glyceraldehyde 3-phosphate + dihydroxyacetone phosphate [RHEA:14729]

Sub-pathway: D-glyceraldehyde 3-phosphate from glycerone phosphate
Step 1 of 1: triose-phosphate isomerase (EC 5.3.1.1); methylglyoxal synthase (EC 4.2.3.3). Genes: Tpi1 (COCCOC_R09230, A0A7K8PQJ7)
  D-glyceraldehyde 3-phosphate = dihydroxyacetone phosphate [RHEA:18585]
  dihydroxyacetone phosphate = methylglyoxal + phosphate [RHEA:17937]

Sub-pathway: pyruvate from D-glyceraldehyde 3-phosphate
Step 1 of 5: glyceraldehyde-3-phosphate dehydrogenase (phosphorylating) (EC 1.2.1.12); glyceraldehyde-3-phosphate dehydrogenase (NAD(P)(+)) (phosphorylating) (EC 1.2.1.59). Genes: Gapdh (COCCOC_R09245, A0A7K8PQM6)
  D-glyceraldehyde 3-phosphate + phosphate + NAD(+) = (2R)-3-phospho-glyceroyl phosphate + NADH + H(+) [RHEA:10300]
  S-nitroso-L-cysteinyl-[GAPDH] + L-cysteinyl-[protein] = L-cysteinyl-[GAPDH] + S-nitroso-L-cysteinyl-[protein] [RHEA:66684]
Step 2 of 5: phosphoglycerate kinase (EC 2.7.2.3). Genes: Pgk (COCCOC_R04542, A0A7K8P4U2)
  (2R)-3-phosphoglycerate + ATP = (2R)-3-phospho-glyceroyl phosphate + ADP [RHEA:14801]
Step 4 of 5: phosphopyruvate hydratase (EC 4.2.1.11). Genes: Eno1 (COCCOC_R07949, A0A7K8PDU2), Eno4 (COCCOC_R09713, A0A7K8PK34)
  (2R)-2-phosphoglycerate = phosphoenolpyruvate + H2O [RHEA:10164]
Step 5 of 5: pyruvate kinase (EC 2.7.1.40). Genes: Pkm (COCCOC_R04203, A0A7K8PY97)
  pyruvate + ATP = phosphoenolpyruvate + ADP + H(+) [RHEA:18157]

Not placed at a step:
Other members. Genes: Eno2 (COCCOC_R09231, A0A7K8PRB2)
